Biotin metabolism, including IMDs
Organism: Danio rerio. WikiPathways WP5031.
This pathway was inferred from Homo sapiens pathway WP5031.gpml (WP5031_r140994) with a 90.0% conversion rate.
Classified as: 3-Methylcrotonyl-CoA carboxylase 1 deficiency; 3-Methylcrotonyl-CoA carboxylase 2 deficiency; 3-methylcrotonyl CoA carboxylase 1 deficiency pathway; biotinidase deficiency pathway; 3-Methylcrotonyl-CoA carboxylase deficiency; 3-methylcrotonyl CoA carboxylase 2 deficiency pathway; biotinidase deficiency; holocarboxylase synthetase deficiency; biotin metabolic pathway; holocarboxylase synthetase deficiency pathway; pyruvate carboxylase deficiency pathway; pyruvate carboxylase deficiency disease

An important cofactor for carboxylation reaction is the vitamin Biotin. Four carboxylase groups (ACC, MCC, PCC and PC) are activated by binding to biotin and forming holocarboxylases, which in turn are responsible for several metabolic conversion in the Fatty Acid Synthesis, Leucine catabolism, propanoate metabolism and gluconeogenesis. Except for the ACC conversion from acetyl-CoA to malonyl-CoA starting the fatty acid synthesis, all other three interactions are connected to disorders. Furthermore, one can distinguish two "multiple carboxylase defects" (MCDs), which are connected to the conversion of biocytin into biotin (BTD), or unbound biotin to one of the apocarboxylases (HCSD).


This pathway was inspired by Chapter 14 (edition 4) of the book of Blau (ISBN 3642403360 (978-3642403361)).

Interactions:
- Free biotin -- Biotin (free pool)
- Biotin (free pool) + Apo-ACC is converted to holo-ACC (catalysed by hlcs; linked disease: Holocar- boxylase synthetase deficiency (HCSD); Rhea 23669)
- Biotin (free pool) + Apo-PCC is converted to holo-PCC (catalysed by hlcs; linked disease: Holocar- boxylase synthetase deficiency (HCSD); Rhea 11205)
- Biotin (free pool) + Apo-MCC is converted to holo-MCC (catalysed by hlcs; linked disease: Holocar- boxylase synthetase deficiency (HCSD); Rhea 24377)
- Biotin (free pool) + Apo-PC is converted to holo-PC (catalysed by hlcs; linked disease: Holocar- boxylase synthetase deficiency (HCSD); Rhea 11757)
- holo-ACC + Dietary and other protein-bound biotin is converted to Biocytin (catalysed by Proteolysis)
- Biocytin is converted to Biotin (free pool) + Lysine (catalysed by btd; linked disease: Biotinidase deficiency (BTD); Rhea 13082; PMID 8930409)
- holo-PCC + Dietary and other protein-bound biotin is converted to Biocytin (catalysed by Proteolysis)
- holo-MCC + Dietary and other protein-bound biotin is converted to Biocytin (catalysed by Proteolysis)
- holo-PC + Dietary and other protein-bound biotin is converted to Biocytin (catalysed by Proteolysis)
- Biotin binds mccc1 [mitochondria]
- mccc1 [mitochondria] leads to 3-methylcrotonyl- CoA carboxylase 1 deficiency (dashed line)
- Leucine leads to 3-methylcrotonyl-COA [mitochondria] (dashed line)
- 3-methylcrotonyl-COA [mitochondria] is converted to 3-methylglutaconyl-CoA [mitochondria] (catalysed by mccc2 [mitochondria]; linked disease: 3-methylcrotonyl- CoA carboxylase 2 deficiency; Rhea 13590)
- 3-methylglutaconyl-CoA [mitochondria] leads to [Leucine Catabolism] (dashed line)
- Propanoyl-CoA [mitochondria] is converted to Methylmanoyl-CoA [mitochondria] (catalysed by pcca:pccb complex; linked disease: propionic- acedemia; Rhea 23721)
- Methylmanoyl-CoA [mitochondria] leads to [Propanoate metabolism] (dashed line)
- Acetyl-CoA [mitochondria] is converted to Malonyl-CoA (catalysed by acaca, acacb [mitochondria]; Rhea 11309)
- Malonyl-CoA leads to [Fatty Acid Synthesis] (dashed line)
- Pyruvate [mitochondria] is converted to oxaloacetate [mitochondria] (catalysed by pcxb [mitochondria]; linked disease: Pyruvate carboxylase deficiency; Rhea 20845)
- oxaloacetate [mitochondria] leads to [Gluconeogenesis, Anaplerosis] (dashed line)

Genes and proteins (9): pcxb, mccc1, btd, hlcs, acaca, acacb, mccc2, pcca, pccb

Metabolites: Pyruvate (CHEBI:15361), Apo-ACC (CHEBI:29969), Propanoyl-CoA (CHEBI:57392), Leucine (CHEBI:25017), oxaloacetate (CHEBI:16452), 3-methylglutaconyl-CoA (CHEBI:57346), 3-methylcrotonyl-COA (CHEBI:57344), Dietary and other protein-bound biotin (CHEBI:16615), Biocytin (Wikidata Q864247), Lysine (CHEBI:25094), Free biotin (CHEBI:15956), Acetyl-CoA (CHEBI:57288), Biotin (free pool) (CHEBI:15956), Malonyl-CoA (CHEBI:57384), holo-ACC (CHEBI:83144), Apo-PCC (CHEBI:29969), holo-PCC (CHEBI:83144), Apo-MCC (CHEBI:29969), holo-MCC (CHEBI:83144), Apo-PC (CHEBI:29969), holo-PC (CHEBI:83144), Biotin (CHEBI:15956), Methylmanoyl-CoA (CHEBI:57327)

Linked pathways: Fatty Acid Synthesis; Leucine Catabolism; Propanoate metabolism; Gluconeogenesis, Anaplerosis
Diagram labels: Apocarboxylases (ACC, MCC, PCC, PC); Holocarboxylases (ACC, MCC, PCC, PC); ACCs:; MCCs:; PCCs:; PC:; Mitochondria
Notes on components:
- Apo-ACC: aka apo-[methylmalonyl-CoA:pyruvate carboxytransferase]
- Propanoyl-CoA: aka propionyl-CoA
- pcxb: aka pyruvate carboxylase
- 3-methylglutaconyl-CoA: aka trans-3-methylglutaconyl-CoA
- 3-methylcrotonyl-COA: aka 3-methylbut-2-enoyl-CoA
- Biocytin: biotin covalantly bound to lysine
- hlcs: aka Holocarboxylase Synthetase
- acaca: aka acetyl-CoA carboxylase
- acacb: aka acetyl-CoA carboxylase
- [Propanoate metabolism]: aka Propionate metabolism
- holo-ACC: aka holo-[methylmalonyl-CoA:pyruvate carboxytransferase]
- Apo-PCC: aka apo-[propionyl-CoA:carbon-dioxide ligase (ADP-forming)]
- holo-PCC: aka holo-[propionyl-CoA:carbon-dioxide ligase (ADP-forming)]
- Apo-MCC: aka apo-[3-methylcrotonoyl-CoA:carbon-dioxide ligase (ADP-forming)]
- holo-MCC: aka holo-[3-methylcrotonoyl-CoA:carbon-dioxide ligase (ADP-forming)]
- Apo-PC: aka pyruvate carboxylase
- holo-PC: aka pyruvate carboxylase
Literature for components:
- btd: PMID 8930409
References:
- Said HM (2012) Biotin: biochemical, physiological and clinical aspects. Subcell Biochem. PMID 22116691
- Hymes J et al. (1996) Biotinidase and its roles in biotin metabolism. Clin Chim Acta. PMID 8930409
- Nenad Blau et al. (2014) Physician's Guide to the Diagnosis, Treatment, and Follow-Up of Inherited Metabolic Diseases Springer. ISBN 9783642403361